# Sulfur metabolism - Pleurocapsa sp. PCC 7327
KEGG pathway plp00920
Organism: Pleurocapsa sp. PCC 7327 (Prokaryotes > Bacteria > Cyanobacteriota > Pleurocapsa)
The steps and any description are KEGG's general ones. This genome's genes are matched to them by orthology.
Class: Metabolism > Energy metabolism

Assimilatory sulfate reduction, sulfate => H2S (module M00176, complete in this genome):
1) Sulfate <=> Adenylyl sulfate. ATP + Sulfate <=> Diphosphate + Adenylyl sulfate (R00529, EC 2.7.7.4). Catalysed by sulfate adenylyltransferase: Ple7327_1982.
2) Adenylyl sulfate => 3'-Phosphoadenylyl sulfate. ATP + Adenylyl sulfate <=> ADP + 3'-Phosphoadenylyl sulfate (R00509, EC 2.7.1.25). Catalysed by adenylylsulfate kinase: Ple7327_0008.
3) 3'-Phosphoadenylyl sulfate => Sulfite. Thioredoxin + 3'-Phosphoadenylyl sulfate <=> Thioredoxin disulfide + Sulfite + Adenosine 3',5'-bisphosphate (R02021, EC 1.8.4.8). Catalysed by phosphoadenosine phosphosulfate reductase: Ple7327_1025.
4) Sulfite <=> Hydrogen sulfide. Hydrogen sulfide + 6 Oxidized ferredoxin + 3 H2O <=> Sulfite + 6 Reduced ferredoxin + 6 H+ (R00859, EC 1.8.7.1). Catalysed by sulfite reductase (ferredoxin): Ple7327_3239.

Cysteine biosynthesis, serine => cysteine (module M00021, complete in this genome):
1) L-Serine => O-Acetyl-L-serine. L-Serine + Acetyl-CoA <=> O-Acetyl-L-serine + CoA (R00586, EC 2.3.1.30). Catalysed by serine O-acetyltransferase: Ple7327_3522, Ple7327_3093.
2) O-Acetyl-L-serine + Hydrogen sulfide => L-Cysteine. O-Acetyl-L-serine + Hydrogen sulfide <=> L-Cysteine + Acetate (R00897, EC 2.5.1.47). Catalysed by cysteine synthase: Ple7327_1840, Ple7327_3546.

Further reactions:
- Sulfate <=> Adenylyl sulfate. ADP + Sulfate <=> Orthophosphate + Adenylyl sulfate (R00530, EC 2.7.7.5). Catalysed by sulfate adenylyltransferase (ADP) / ATP adenylyltransferase: Ple7327_4592.
- 3'-Phosphoadenylyl sulfate => Adenylyl sulfate. 3'-Phosphoadenylyl sulfate + H2O <=> Adenylyl sulfate + Orthophosphate (R00508, EC 3.1.3.7). Catalysed by 3'(2'), 5'-bisphosphate nucleotidase: Ple7327_2590.
- Hydrogen sulfide => Polysulfide. n Hydrogen sulfide + n Quinone <=> Polysulfide + n Hydroquinone (R10152, EC 1.8.5.4). Catalysed by sulfide:quinone oxidoreductase: Ple7327_2892.
- Thiosulfate => Sulfite. Thiosulfate + Cyanide ion <=> Sulfite + Thiocyanate (R01931, EC 2.8.1.1). Catalysed by thiosulfate/3-mercaptopyruvate sulfurtransferase: Ple7327_2265.

Modules complete in this genome:
- Cysteine biosynthesis, serine => cysteine (M00021)
- Assimilatory sulfate reduction, sulfate => H2S (M00176)
